Pathway: Vancomycin resistance - Sulfitobacter sp. SK012
KEGG pathway sulz01502
Organism: Sulfitobacter sp. SK012 (Prokaryotes > Bacteria > Alphaproteobacteria > Sulfitobacter)
Derived from the reference map by orthology, which does not show that the pathway is active here.
Class: Human Diseases > Drug resistance: antimicrobial

Vancomycin (VCM) is a glycopeptide antibiotic agent that inhibits the synthesis of peptidolgycan in the production of bacterial cell walls. It is active in most Gram-positive bacteria and acts by binding to the D-Ala-D-Ala C-terminus of pentapeptide, thus blocking the addition of subunits to the peptidoglycan backbone. The resistance to VCM was first described among enterococci in the late 1980s in Europe. Subsequently, vancomycin-resistant enteococci (VRE) have been observed in many countries. The genes encoding resistance are carried on plasmids that can tranfer themselves from cell to cell and on tranponsons that can jump from plamids to the chromosome. Up to now, at least six resistance operon types are characterized, namely VanA, VanB, VanC, VanD, VanE and VanG. The VanA and VanB operons are detected on plasmids or in the chromosome, whereas the rest are found in the chromosome. In addition, Streptomyces, which is non-pathogenic, non-glycopeptide-producing actinomycete, also shows high-level resistance to VCM. In Streptomyces, novel genes (vanK and vanJ) are characterized with no counterparts found in the resistance clusters of pathogenic bacteria. The expression of vancomycin resistance pathway is induced by the VanS-VanR two component system, and D-Ala-D-Lac or D-Ala-D-Ser dipsipeptides are formed in place of D-Ala-D-Ala dipeptide. Thus, VCM cannot bind to pentadepsipeptide[D-Lac] or pentadepsipeptide[D-Ser]. The D-Ala-D-Lac variation shows high levels of resistance to VCM, especially in VanA type, wheras the D-Ala-D-Ser variation shows low levels of resistance. The modified pepidoglycan can interact with cross-linking enzymes (PBPs), thus cell wall is successfully formed.

[Genes]
- C1J03_08310: D-alanine--D-alanine ligase [K01921; EC 6.3.2.4]
- alr (C1J03_08900): alanine racemase [K01775; EC 5.1.1.1]
- C1J03_08255: UDP-N-acetylmuramoyl-tripeptide--D-alanyl-D-alanine ligase [K01929; EC 6.3.2.10]
- C1J03_08260: phospho-N-acetylmuramoyl-pentapeptide-transferase [K01000; EC 2.7.8.13]
- C1J03_08280: UDP-N-acetylglucosamine--N-acetylmuramyl-(pentapeptide) pyrophosphoryl-undecaprenol N-acetylglucosamine transferase [K02563; EC 2.4.1.227]
